Peptide metabolism in Vibrio splendidus
Subsystem of Vibrio_splendidus_S43_bc38_testmultiplegenomes (TheMEMOLab/SalmonMicrobialGenomeAtlas_SMGA), a genome-scale metabolic model of Vibrio splendidus. It holds 18 reactions and 7 genes.

- L-alanyl-L-aspartate + H2O <-> L-alanine + L-aspartate in the cytosol. Hydrolysis of L-alanyl-L-aspartate, encoded by Vibrio_splendidus_S43_bc38__testmultiplegenomes.RAST.CDS.725 or Vibrio_splendidus_S43_bc38__testmultiplegenomes.RAST.CDS.254 or Vibrio_splendidus_S43_bc38__testmultiplegenomes.RAST.CDS.4394 or (Vibrio_splendidus_S43_bc38__testmultiplegenomes.RAST.CDS.1518 or Vibrio_splendidus_S43_bc38__testmultiplegenomes.RAST.CDS.1519) or Vibrio_splendidus_S43_bc38__testmultiplegenomes.RAST.CDS.370 or Vibrio_splendidus_S43_bc38__testmultiplegenomes.RAST.CDS.254 or Vibrio_splendidus_S43_bc38__testmultiplegenomes.RAST.CDS.2660.
- L-alanyl-L-glutamine + H2O <-> L-alanine + L-glutamine in the cytosol. Hydrolysis of L-alanyl-L-glutamine, encoded by Vibrio_splendidus_S43_bc38__testmultiplegenomes.RAST.CDS.725 or Vibrio_splendidus_S43_bc38__testmultiplegenomes.RAST.CDS.254 or Vibrio_splendidus_S43_bc38__testmultiplegenomes.RAST.CDS.4394 or (Vibrio_splendidus_S43_bc38__testmultiplegenomes.RAST.CDS.1518 or Vibrio_splendidus_S43_bc38__testmultiplegenomes.RAST.CDS.1519) or Vibrio_splendidus_S43_bc38__testmultiplegenomes.RAST.CDS.370 or Vibrio_splendidus_S43_bc38__testmultiplegenomes.RAST.CDS.254 or Vibrio_splendidus_S43_bc38__testmultiplegenomes.RAST.CDS.2660.
- L-alanyl-L-glutamate + H2O <-> L-alanine + L-glutamate in the cytosol. Hydrolysis of L-alanyl-L-glutamate, encoded by Vibrio_splendidus_S43_bc38__testmultiplegenomes.RAST.CDS.725 or Vibrio_splendidus_S43_bc38__testmultiplegenomes.RAST.CDS.254 or Vibrio_splendidus_S43_bc38__testmultiplegenomes.RAST.CDS.4394 or (Vibrio_splendidus_S43_bc38__testmultiplegenomes.RAST.CDS.1518 or Vibrio_splendidus_S43_bc38__testmultiplegenomes.RAST.CDS.1519) or Vibrio_splendidus_S43_bc38__testmultiplegenomes.RAST.CDS.370 or Vibrio_splendidus_S43_bc38__testmultiplegenomes.RAST.CDS.254 or Vibrio_splendidus_S43_bc38__testmultiplegenomes.RAST.CDS.2660.
- L-alanylglycine + H2O <-> L-alanine + Glycine in the cytosol. Hydrolysis of L-alanylglycine, encoded by Vibrio_splendidus_S43_bc38__testmultiplegenomes.RAST.CDS.725 or Vibrio_splendidus_S43_bc38__testmultiplegenomes.RAST.CDS.254 or Vibrio_splendidus_S43_bc38__testmultiplegenomes.RAST.CDS.4394 or (Vibrio_splendidus_S43_bc38__testmultiplegenomes.RAST.CDS.1519 or Vibrio_splendidus_S43_bc38__testmultiplegenomes.RAST.CDS.1518) or Vibrio_splendidus_S43_bc38__testmultiplegenomes.RAST.CDS.370 or Vibrio_splendidus_S43_bc38__testmultiplegenomes.RAST.CDS.254 or Vibrio_splendidus_S43_bc38__testmultiplegenomes.RAST.CDS.2660.
- L-alanyl-L-histidine + H2O <-> L-alanine + L-histidine in the cytosol. Hydrolysis of L-alanyl-L-histidine, encoded by Vibrio_splendidus_S43_bc38__testmultiplegenomes.RAST.CDS.725 or Vibrio_splendidus_S43_bc38__testmultiplegenomes.RAST.CDS.254 or Vibrio_splendidus_S43_bc38__testmultiplegenomes.RAST.CDS.4394 or (Vibrio_splendidus_S43_bc38__testmultiplegenomes.RAST.CDS.1519 or Vibrio_splendidus_S43_bc38__testmultiplegenomes.RAST.CDS.1518) or Vibrio_splendidus_S43_bc38__testmultiplegenomes.RAST.CDS.370 or Vibrio_splendidus_S43_bc38__testmultiplegenomes.RAST.CDS.254 or Vibrio_splendidus_S43_bc38__testmultiplegenomes.RAST.CDS.2660.
- L-alanyl-L-leucine + H2O <-> L-alanine + L-leucine in the cytosol. Hydrolysis of L-alanyl-L-leucine, encoded by Vibrio_splendidus_S43_bc38__testmultiplegenomes.RAST.CDS.725 or Vibrio_splendidus_S43_bc38__testmultiplegenomes.RAST.CDS.254 or Vibrio_splendidus_S43_bc38__testmultiplegenomes.RAST.CDS.4394 or (Vibrio_splendidus_S43_bc38__testmultiplegenomes.RAST.CDS.1519 or Vibrio_splendidus_S43_bc38__testmultiplegenomes.RAST.CDS.1518) or Vibrio_splendidus_S43_bc38__testmultiplegenomes.RAST.CDS.370 or Vibrio_splendidus_S43_bc38__testmultiplegenomes.RAST.CDS.254 or Vibrio_splendidus_S43_bc38__testmultiplegenomes.RAST.CDS.2660.
- L-alanyl-L-threonine + H2O <-> L-alanine + L-threonine in the cytosol. Hydrolysis of L-alanyl-L-threonine, encoded by Vibrio_splendidus_S43_bc38__testmultiplegenomes.RAST.CDS.725 or Vibrio_splendidus_S43_bc38__testmultiplegenomes.RAST.CDS.254 or Vibrio_splendidus_S43_bc38__testmultiplegenomes.RAST.CDS.4394 or (Vibrio_splendidus_S43_bc38__testmultiplegenomes.RAST.CDS.1519 or Vibrio_splendidus_S43_bc38__testmultiplegenomes.RAST.CDS.1518) or Vibrio_splendidus_S43_bc38__testmultiplegenomes.RAST.CDS.370 or Vibrio_splendidus_S43_bc38__testmultiplegenomes.RAST.CDS.254 or Vibrio_splendidus_S43_bc38__testmultiplegenomes.RAST.CDS.2660.
- H2O + L-methionyl-L-alanine <-> L-alanine + L-methionine in the cytosol. Hydrolysis of L-methionyl-L-alanine, encoded by Vibrio_splendidus_S43_bc38__testmultiplegenomes.RAST.CDS.725 or Vibrio_splendidus_S43_bc38__testmultiplegenomes.RAST.CDS.254 or Vibrio_splendidus_S43_bc38__testmultiplegenomes.RAST.CDS.4394 or (Vibrio_splendidus_S43_bc38__testmultiplegenomes.RAST.CDS.1519 or Vibrio_splendidus_S43_bc38__testmultiplegenomes.RAST.CDS.1518) or Vibrio_splendidus_S43_bc38__testmultiplegenomes.RAST.CDS.370 or Vibrio_splendidus_S43_bc38__testmultiplegenomes.RAST.CDS.254 or Vibrio_splendidus_S43_bc38__testmultiplegenomes.RAST.CDS.2660.
- Glycyl-L-methionine + H2O <-> Glycine + L-methionine in the cytosol. Hydrolysis of Glycyl-L-methionine, encoded by Vibrio_splendidus_S43_bc38__testmultiplegenomes.RAST.CDS.725 or Vibrio_splendidus_S43_bc38__testmultiplegenomes.RAST.CDS.254 or Vibrio_splendidus_S43_bc38__testmultiplegenomes.RAST.CDS.4394 or (Vibrio_splendidus_S43_bc38__testmultiplegenomes.RAST.CDS.1519 or Vibrio_splendidus_S43_bc38__testmultiplegenomes.RAST.CDS.1518) or Vibrio_splendidus_S43_bc38__testmultiplegenomes.RAST.CDS.370 or Vibrio_splendidus_S43_bc38__testmultiplegenomes.RAST.CDS.254 or Vibrio_splendidus_S43_bc38__testmultiplegenomes.RAST.CDS.2660.
- Glycyl-L-asparagine + H2O <-> L-asparagine + Glycine in the cytosol. Hydrolysis of Glycyl-L-asparagine, encoded by Vibrio_splendidus_S43_bc38__testmultiplegenomes.RAST.CDS.725 or Vibrio_splendidus_S43_bc38__testmultiplegenomes.RAST.CDS.254 or Vibrio_splendidus_S43_bc38__testmultiplegenomes.RAST.CDS.4394 or (Vibrio_splendidus_S43_bc38__testmultiplegenomes.RAST.CDS.1519 or Vibrio_splendidus_S43_bc38__testmultiplegenomes.RAST.CDS.1518) or Vibrio_splendidus_S43_bc38__testmultiplegenomes.RAST.CDS.370 or Vibrio_splendidus_S43_bc38__testmultiplegenomes.RAST.CDS.254 or Vibrio_splendidus_S43_bc38__testmultiplegenomes.RAST.CDS.2660.
- Glycyl-L-aspartate + H2O <-> L-aspartate + Glycine in the cytosol. Hydrolysis of Glycyl-L-aspartate, encoded by Vibrio_splendidus_S43_bc38__testmultiplegenomes.RAST.CDS.725 or Vibrio_splendidus_S43_bc38__testmultiplegenomes.RAST.CDS.254 or Vibrio_splendidus_S43_bc38__testmultiplegenomes.RAST.CDS.4394 or (Vibrio_splendidus_S43_bc38__testmultiplegenomes.RAST.CDS.1518 or Vibrio_splendidus_S43_bc38__testmultiplegenomes.RAST.CDS.1519) or Vibrio_splendidus_S43_bc38__testmultiplegenomes.RAST.CDS.370 or Vibrio_splendidus_S43_bc38__testmultiplegenomes.RAST.CDS.254 or Vibrio_splendidus_S43_bc38__testmultiplegenomes.RAST.CDS.2660.
- Glycyl-L-glutamine + H2O <-> L-glutamine + Glycine in the cytosol. Hydrolysis of Glycyl-L-glutamine, encoded by Vibrio_splendidus_S43_bc38__testmultiplegenomes.RAST.CDS.725 or Vibrio_splendidus_S43_bc38__testmultiplegenomes.RAST.CDS.254 or Vibrio_splendidus_S43_bc38__testmultiplegenomes.RAST.CDS.4394 or (Vibrio_splendidus_S43_bc38__testmultiplegenomes.RAST.CDS.1518 or Vibrio_splendidus_S43_bc38__testmultiplegenomes.RAST.CDS.1519) or Vibrio_splendidus_S43_bc38__testmultiplegenomes.RAST.CDS.370 or Vibrio_splendidus_S43_bc38__testmultiplegenomes.RAST.CDS.254 or Vibrio_splendidus_S43_bc38__testmultiplegenomes.RAST.CDS.2660.
- Glycyl-L-glutamate + H2O <-> L-glutamate + Glycine in the cytosol. Hydrolysis of Glycyl-L-glutamate, encoded by Vibrio_splendidus_S43_bc38__testmultiplegenomes.RAST.CDS.725 or Vibrio_splendidus_S43_bc38__testmultiplegenomes.RAST.CDS.254 or Vibrio_splendidus_S43_bc38__testmultiplegenomes.RAST.CDS.4394 or (Vibrio_splendidus_S43_bc38__testmultiplegenomes.RAST.CDS.1518 or Vibrio_splendidus_S43_bc38__testmultiplegenomes.RAST.CDS.1519) or Vibrio_splendidus_S43_bc38__testmultiplegenomes.RAST.CDS.370 or Vibrio_splendidus_S43_bc38__testmultiplegenomes.RAST.CDS.254 or Vibrio_splendidus_S43_bc38__testmultiplegenomes.RAST.CDS.2660.
- Glycylleucine + H2O <-> Glycine + L-leucine in the cytosol. Hydrolysis of Glycylleucine (EC 3.4.11.2), encoded by Vibrio_splendidus_S43_bc38__testmultiplegenomes.RAST.CDS.725 or Vibrio_splendidus_S43_bc38__testmultiplegenomes.RAST.CDS.254 or Vibrio_splendidus_S43_bc38__testmultiplegenomes.RAST.CDS.4394 or (Vibrio_splendidus_S43_bc38__testmultiplegenomes.RAST.CDS.1518 or Vibrio_splendidus_S43_bc38__testmultiplegenomes.RAST.CDS.1519) or Vibrio_splendidus_S43_bc38__testmultiplegenomes.RAST.CDS.370 or Vibrio_splendidus_S43_bc38__testmultiplegenomes.RAST.CDS.254 or Vibrio_splendidus_S43_bc38__testmultiplegenomes.RAST.CDS.2660.
- Glycylphenylalanine + H2O <-> Glycine + L-phenylalanine in the cytosol. Hydrolysis of Glycylphenylalanine (EC 3.4.11.2, 3.4.13), encoded by Vibrio_splendidus_S43_bc38__testmultiplegenomes.RAST.CDS.725 or Vibrio_splendidus_S43_bc38__testmultiplegenomes.RAST.CDS.254 or Vibrio_splendidus_S43_bc38__testmultiplegenomes.RAST.CDS.4394 or (Vibrio_splendidus_S43_bc38__testmultiplegenomes.RAST.CDS.1518 or Vibrio_splendidus_S43_bc38__testmultiplegenomes.RAST.CDS.1519) or Vibrio_splendidus_S43_bc38__testmultiplegenomes.RAST.CDS.370 or Vibrio_splendidus_S43_bc38__testmultiplegenomes.RAST.CDS.254 or Vibrio_splendidus_S43_bc38__testmultiplegenomes.RAST.CDS.2660.
- Glycylproline + H2O <-> Glycine + L-proline in the cytosol. Hydrolysis of Prolylglycine (EC 3.4.13.18), encoded by Vibrio_splendidus_S43_bc38__testmultiplegenomes.RAST.CDS.725 or Vibrio_splendidus_S43_bc38__testmultiplegenomes.RAST.CDS.254 or Vibrio_splendidus_S43_bc38__testmultiplegenomes.RAST.CDS.4394 or (Vibrio_splendidus_S43_bc38__testmultiplegenomes.RAST.CDS.1519 or Vibrio_splendidus_S43_bc38__testmultiplegenomes.RAST.CDS.1518) or Vibrio_splendidus_S43_bc38__testmultiplegenomes.RAST.CDS.370 or Vibrio_splendidus_S43_bc38__testmultiplegenomes.RAST.CDS.254 or Vibrio_splendidus_S43_bc38__testmultiplegenomes.RAST.CDS.2660.
- Glycyl-L-tyrosine + H2O <-> Glycine + L-tyrosine in the cytosol. Hydrolysis of Glycyl-L-tyrosine, encoded by Vibrio_splendidus_S43_bc38__testmultiplegenomes.RAST.CDS.725 or Vibrio_splendidus_S43_bc38__testmultiplegenomes.RAST.CDS.254 or Vibrio_splendidus_S43_bc38__testmultiplegenomes.RAST.CDS.4394 or (Vibrio_splendidus_S43_bc38__testmultiplegenomes.RAST.CDS.1519 or Vibrio_splendidus_S43_bc38__testmultiplegenomes.RAST.CDS.1518) or Vibrio_splendidus_S43_bc38__testmultiplegenomes.RAST.CDS.370 or Vibrio_splendidus_S43_bc38__testmultiplegenomes.RAST.CDS.254 or Vibrio_splendidus_S43_bc38__testmultiplegenomes.RAST.CDS.2660.
- Gly-Cys + H2O -> L-cysteine + Glycine in the cytosol. Gly-Cys aminopeptidase, encoded by Vibrio_splendidus_S43_bc38__testmultiplegenomes.RAST.CDS.725 or Vibrio_splendidus_S43_bc38__testmultiplegenomes.RAST.CDS.254 or Vibrio_splendidus_S43_bc38__testmultiplegenomes.RAST.CDS.4394 or (Vibrio_splendidus_S43_bc38__testmultiplegenomes.RAST.CDS.1519 or Vibrio_splendidus_S43_bc38__testmultiplegenomes.RAST.CDS.1518) or Vibrio_splendidus_S43_bc38__testmultiplegenomes.RAST.CDS.370 or Vibrio_splendidus_S43_bc38__testmultiplegenomes.RAST.CDS.254 or Vibrio_splendidus_S43_bc38__testmultiplegenomes.RAST.CDS.2660.

Genes: Vibrio_splendidus_S43_bc38__testmultiplegenomes.RAST.CDS.725, Vibrio_splendidus_S43_bc38__testmultiplegenomes.RAST.CDS.254, Vibrio_splendidus_S43_bc38__testmultiplegenomes.RAST.CDS.4394, Vibrio_splendidus_S43_bc38__testmultiplegenomes.RAST.CDS.1518, Vibrio_splendidus_S43_bc38__testmultiplegenomes.RAST.CDS.1519, Vibrio_splendidus_S43_bc38__testmultiplegenomes.RAST.CDS.370, Vibrio_splendidus_S43_bc38__testmultiplegenomes.RAST.CDS.2660